MapMan bin: Cell cycle organisation > DNA replication > preinitiation > DNA topoisomerase (TOP1)
Species: Oryza alta
Database: MapMan bin assignment (PLAZA 5.0)
Identifier: 13.2.1.5
Parent bin: Cell cycle organisation > DNA replication > preinitiation

Genes assigned to this bin (2):
- GWHGAZTO046757
- GWHGAZTO093601
